folate polyglutamylation

Organism: Zea mays B73
Source: MaizeGDB_E2P2_B73 E2P2 pathway table (computationally predicted pathway/genome database)

Reaction steps:
1. a tetrahydrofolate + ATP + formate <=> an N10-formyltetrahydrofolate + ADP + phosphate (EC 6.3.4.3; FORMATETHFLIG-RXN)
   enzyme: formate--tetrahydrofolate ligase, encoded by Zm00001eb314490
2. an N10-formyltetrahydrofolate + L-glutamate + ATP => an N10-formyltetrahydrofolate + ADP + phosphate (EC 6.3.2.17; FORMYLTHFGLUSYNTH-RXN)
   no enzyme is linked to this step in the database
3. L-serine + a tetrahydrofolate <=> glycine + a 5,10-methylenetetrahydrofolate + H2O (EC 2.1.2.1; GLYOHMETRANS-RXN)
   enzyme: glycine hydroxymethyltransferase, encoded by Zm00001eb030210, Zm00001eb056550, Zm00001eb093230, Zm00001eb146170, Zm00001eb170020, Zm00001eb345190, Zm00001eb366470
4. a 5,10-methylenetetrahydrofolate + L-glutamate + ATP => a 5,10-methylenetetrahydrofolate + ADP + phosphate (EC 6.3.2.17; RXN0-2921)
   no enzyme is linked to this step in the database
5. a tetrahydrofolate + L-glutamate + ATP => a tetrahydrofolate + ADP + phosphate (EC 6.3.2.17; FOLYLPOLYGLUTAMATESYNTH-RXN)
   enzyme: tetrahydrofolate synthase, encoded by Zm00001eb044170, Zm00001eb299330, Zm00001eb358850, Zm00001eb404110, Zm00001eb421680

Genes (13): Zm00001eb314490, Zm00001eb030210, Zm00001eb056550, Zm00001eb093230, Zm00001eb146170, Zm00001eb170020, Zm00001eb345190, Zm00001eb366470, Zm00001eb044170, Zm00001eb299330, Zm00001eb358850, Zm00001eb404110, Zm00001eb421680

Identifier: PWY-2161
Pathway class: Folate Biosynthesis
Evidence in the reference record: experimental

Summary (from the reference record of this pathway):
General background: Folates act as carriers of one-carbon units in bacterial, mammalian and plant tissues and have been found central to the biosynthesis of various elemental compounds, including glycine, methionine, formylmethionine, thymidylate, pantothenate and purine nucleotides [PMID 11337394]. Polyglutamylation of folates up to seven glutamates appears to be crucial since the turnover rate of those compounds is markedly increased [PMID 9190084] and meets the high demands for folates as observed in plants [PMID 11960743]. The turnover of polyglutamylated folates is realized in various pathways (see folate polyglutamylation II) ensuring the recycling and interconversion of those at high costs produced metabolites. The broad variety of folates biosynthesized in tetrahydrofolate biosynthesis II or folate transformations II form the substrates for the polyglutamylation (this pathway) and the pathway transforming the various folate species (see folate transformations I). About the pathway: Polyglutamylation probably takes place after the reduction step of dihydrofoalate to tetrahydrofolate inclusive the subsequent conversion of related derivatives. The addition of glutamate residues to folate occurs via γ-carboxy-links that represent a specific bond which cannot be cleaved by peptidases or proteases specific for α-carboxyl-linked peptide bonds and require the catalytic specificity of gamma-glutamyl hydrolase. The serine hydroxymethyltransferase converts 5,10-methylene-THF to tetrahydrofolate and possesses also a second catalytic activity converting 5,10-methenyl-tetrahydrofolate to 5-formyl-tetrahydrofolate in the presence of glycine [PMID 2201683] [PMID 1536856]. In the next reaction(s) folylpolyglutamate synthase catalyzes the stepwise formation of polyglutamates from various folates [PMID 11752472] which range from terahydrofolate polyglutamates over N10formyl-tetrahydrofolates to 5,10-methylene-tetrahydrofolates. The intermediary step of the reversible formation of N10formyl-tetrahydrofolate from tetrahydrofolate is carried out by formate-tetrahydrofolate ligase (syn. 10-formyl-THF synthetase) which has been demonstrated to possess a monofunctional activity in plants in contrast to the trifunctional complex in other eucaryotes [PMID 1644815] [PMID 12668769].
